Organism: Phreatobacter stygius. Proteins placed by automatic annotation (unreviewed entries).

Sub-pathway: L-threonine from L-aspartate
Step 1 of 5: aspartate kinase (EC 2.7.2.4). Genes: E8M01_10355 (A0A4D7AYY3)
  L-aspartate + ATP = 4-phospho-L-aspartate + ADP [RHEA:23776]
Step 2 of 5: aspartate-semialdehyde dehydrogenase (EC 1.2.1.11). Genes: asd (E8M01_10865, A0A4D7AUV5)
  L-aspartate 4-semialdehyde + phosphate + NADP(+) = 4-phospho-L-aspartate + NADPH + H(+) [RHEA:24284]
Step 4 of 5: homoserine kinase (EC 2.7.1.39). Genes: thrB (E8M01_04370, A0A4D7B6C9)
  L-homoserine + ATP = O-phospho-L-homoserine + ADP + H(+) [RHEA:13985]

Not placed at a step:
Other members. Genes: E8M01_32585 (A0A4D7B580)

Pathway: L-threonine biosynthesis (amino-acid biosynthesis) in Phreatobacter stygius.
